L-lysine biosynthesis via DAP pathway in Raineyella fluvialis

Class: Amino-acid biosynthesis. Proteins placed by automatic annotation (unreviewed entries).

Sub-pathway: (S)-tetrahydrodipicolinate from L-aspartate
Step 1 of 4: aspartate kinase (EC 2.7.2.4). Genes: Rai3103_03315 (A0A5Q2F875)
  L-aspartate + ATP = 4-phospho-L-aspartate + ADP [RHEA:23776]
Step 2 of 4: aspartate-semialdehyde dehydrogenase (EC 1.2.1.11). Genes: asd (Rai3103_09970, A0A5Q2FJ03)
  L-aspartate 4-semialdehyde + phosphate + NADP(+) = 4-phospho-L-aspartate + NADPH + H(+) [RHEA:24284]
Step 3 of 4: 4-hydroxy-tetrahydrodipicolinate synthase (EC 4.3.3.7). Genes: dapA (Rai3103_11300, A0A5Q2FBA7)
  L-aspartate 4-semialdehyde + pyruvate = (2S,4S)-4-hydroxy-2,3,4,5-tetrahydrodipicolinate + H2O + H(+) [RHEA:34171]
Step 4 of 4: 4-hydroxy-tetrahydrodipicolinate reductase (EC 1.17.1.8). Genes: dapB (Rai3103_16335, A0A5Q2FJT9)
  (S)-2,3,4,5-tetrahydrodipicolinate + NADP(+) + H2O = (2S,4S)-4-hydroxy-2,3,4,5-tetrahydrodipicolinate + NADPH + H(+) [RHEA:35331]
  (S)-2,3,4,5-tetrahydrodipicolinate + NAD(+) + H2O = (2S,4S)-4-hydroxy-2,3,4,5-tetrahydrodipicolinate + NADH + H(+) [RHEA:35323]

Sub-pathway: LL-2,6-diaminopimelate from (S)-tetrahydrodipicolinate (succinylase route)
Step 1 of 3: 2,3,4,5-tetrahydropyridine-2,6-dicarboxylate N-succinyltransferase (EC 2.3.1.117). Genes: dapD (Rai3103_11255, A0A5Q2FIG8)
  (S)-2,3,4,5-tetrahydrodipicolinate + succinyl-CoA + H2O = (S)-2-succinylamino-6-oxoheptanedioate + CoA [RHEA:17325]

Sub-pathway: DL-2,6-diaminopimelate from LL-2,6-diaminopimelate
Step 1 of 1: diaminopimelate epimerase (EC 5.1.1.7). Genes: dapF (Rai3103_15525, A0A5Q2FI93)
  (2S,6S)-2,6-diaminopimelate = meso-2,6-diaminopimelate [RHEA:15393]

Sub-pathway: L-lysine from DL-2,6-diaminopimelate
Step 1 of 1: diaminopimelate decarboxylase (EC 4.1.1.20). Genes: lysA (Rai3103_13175, A0A5Q2FG09)
  meso-2,6-diaminopimelate + H(+) = L-lysine + CO2 [RHEA:15101]
